DNA replication in Solilutibacter pythonis

Class: Genetic information processing. Proteins placed by automatic annotation (unreviewed entries).

Member: ribonucleoside-diphosphate reductase (EC 1.17.4.1). Genes: EBB59_03065 (A0A3M2I198), EBB59_03060 (A0A3M2I7A1)
  a 2'-deoxyribonucleoside 5'-diphosphate + [thioredoxin]-disulfide + H2O = a ribonucleoside 5'-diphosphate + [thioredoxin]-dithiol [RHEA:23252]
